Pathway: Methane metabolism - Alkalihalobacillus sp. LMS39
KEGG pathway alkl00680
Organism: Alkalihalobacillus sp. LMS39 (Prokaryotes > Bacteria > Bacilli > Alkalihalobacillus)
Genes are placed on KEGG's reference pathway by orthology. The organism may not use every step.
Class: Metabolism > Energy metabolism

Methane is metabolized principally by methanotrophs and methanogens in the global carbon cycle. Methanotrophs consume methane as the only source of carbon, while methanogens produce methane as a metabolic byproduct. Methylotrophs, which are microorganisms that can obtain energy for growth by oxidizing one-carbon compounds, such as methanol and methane, are situated between methanotrophs and methanogens. Methanogens can obtain energy for growth by converting a limited number of substrates to methane under anaerobic conditions. Three types of methanogenic pathways are known: CO2 to methane, methanol to methane, and acetate to methane. Methanogens use 2-mercaptoethanesulfonate (CoM; coenzyme M) as the terminal methyl carrier in methanogenesis and have four enzymes for CoM biosynthesis. Coenzyme B-Coenzyme M heterodisulfide reductase (Hdr), requiring for the final reaction steps of methanogenic pathway, is divided into two types: cytoplasmic HdrABC in most methanogens and membrane-bound HdrED in Methanosarcina species. In methanotrophs and methyltrophs methane is oxidized to form formaldehyde, which is at the diverging point for further oxidation to CO2 for energy source and assimilation for biosynthesis. There are three pathways that convert formaldehyde to C2 or C3 compounds: serine pathway, ribulose monophosphate pathway, and xylulose monophosphate pathway. The first two pathways are found in prokaryotes and the third is found in yeast. As a special case of methylotrophs, various amines can be used as carbon sources in trimethylamine metabolism.

Serine biosynthesis, glycerate-3P => serine (module M00020, complete in this genome):
1. 3-Phospho-D-glycerate => 3-Phosphonooxypyruvate. 3-Phospho-D-glycerate + NAD+ <=> 3-Phosphonooxypyruvate + NADH + H+ (R01513, EC 1.1.1.95). Catalysed by D-3-phosphoglycerate dehydrogenase / 2-oxoglutarate reductase: serA (MM271_14195).
2. 3-Phosphonooxypyruvate => O-Phospho-L-serine. O-Phospho-L-serine + 2-Oxoglutarate <=> 3-Phosphonooxypyruvate + L-Glutamate (R04173, EC 2.6.1.52). Catalysed by phosphoserine aminotransferase: serC (MM271_07765).
3. O-Phospho-L-serine => L-Serine. O-Phospho-L-serine + H2O <=> L-Serine + Orthophosphate (R00582, EC 3.1.3.3). Catalysed by phosphoserine phosphatase: MM271_15275.

Coenzyme M biosynthesis (module M00358, partly present):
1. Phosphoenolpyruvate => (2R)-O-Phospho-3-sulfolactate. (2R)-O-Phospho-3-sulfolactate <=> Sulfite + Phosphoenolpyruvate (R07476, EC 4.4.1.19). Catalysed by phosphosulfolactate synthase: MM271_14975.
2. (2R)-O-Phospho-3-sulfolactate => (2R)-3-Sulfolactate. (2R)-O-Phospho-3-sulfolactate + H2O <=> (2R)-3-Sulfolactate + Orthophosphate (R05789, EC 3.1.3.71). Catalysed by 2-phosphosulfolactate phosphatase: MM271_08645, MM271_14970.
3. (2R)-3-Sulfolactate => 3-Sulfopyruvate. (2R)-3-Sulfolactate + NAD+ <=> 3-Sulfopyruvate + NADH + H+ (R07136, EC 1.1.1.37). Catalysed by malate dehydrogenase: mdh (MM271_19835).
4. 3-Sulfopyruvate => Sulfoacetaldehyde. Reaction R05774. No gene is listed for this step.
5. Sulfoacetaldehyde => Coenzyme M. Reaction R09153. No gene is listed for this step.

Formaldehyde assimilation, ribulose monophosphate pathway (module M00345, partly present):
1. D-Ribulose 5-phosphate + Formaldehyde => D-arabino-Hex-3-ulose 6-phosphate. Reaction R05338. No gene is listed for this step.
2. D-arabino-Hex-3-ulose 6-phosphate => D-Fructose 6-phosphate. Reaction R05339. No gene is listed for this step.
3. D-Fructose 6-phosphate => D-Fructose 1,6-bisphosphate. ATP + D-Fructose 6-phosphate <=> ADP + D-Fructose 1,6-bisphosphate (R00756, EC 2.7.1.11). Catalysed by 6-phosphofructokinase 1: pfkA (MM271_19870).
4. D-Fructose 1,6-bisphosphate <=> D-Glyceraldehyde 3-phosphate. D-Fructose 1,6-bisphosphate <=> Glycerone phosphate + D-Glyceraldehyde 3-phosphate (R01068, EC 4.1.2.13). Catalysed by fructose-bisphosphate aldolase, class II: MM271_22830.

Further reactions:
  Glycine => L-Serine. 5,10-Methylenetetrahydrofolate + Glycine + H2O <=> Tetrahydrofolate + L-Serine (R00945, EC 2.1.2.1). Catalysed by glycine hydroxymethyltransferase: MM271_22710.
  L-Serine => Hydroxypyruvate. L-Serine + Glyoxylate <=> Hydroxypyruvate + Glycine (R00588, EC 2.6.1.45). Catalysed by alanine-glyoxylate transaminase / serine-glyoxylate transaminase / serine-pyruvate transaminase: MM271_13545.
  2-Phospho-D-glycerate <=> Phosphoenolpyruvate. 2-Phospho-D-glycerate <=> Phosphoenolpyruvate + H2O (R00658, EC 4.2.1.11). Catalysed by enolase 1/2/3: eno (MM271_21555).
  Oxaloacetate => (S)-Malate. (S)-Malate + NAD+ <=> Oxaloacetate + NADH + H+ (R00342, EC 1.1.1.37). Catalysed by malate dehydrogenase: mdh.
  Acetate <=> Acetyl phosphate. ATP + Acetate <=> ADP + Acetyl phosphate (R00315, EC 2.7.2.1). Catalysed by acetate kinase: MM271_19990.
  Acetyl phosphate <=> Acetyl-CoA. Acetyl-CoA + Orthophosphate <=> CoA + Acetyl phosphate (R00230, EC 2.3.1.8). Catalysed by phosphate acetyltransferase: pta (MM271_22950).
  Acetate <=> Acetyl-CoA. ATP + Acetate + CoA <=> AMP + Diphosphate + Acetyl-CoA (R00235, EC 6.2.1.1). Catalysed by acetyl-CoA synthetase: acsA (MM271_20090).
  D-Fructose 1,6-bisphosphate => D-Fructose 6-phosphate. D-Fructose 1,6-bisphosphate + H2O <=> D-Fructose 6-phosphate + Orthophosphate (R00762, EC 3.1.3.11). Catalysed by fructose-1,6-bisphosphatase II: glpX (MM271_22815).
  L-Serine => 5,10-Methylenetetrahydromethanopterin. L-Serine + 5,6,7,8-Tetrahydromethanopterin <=> 5,10-Methylenetetrahydromethanopterin + Glycine + H2O (R09099, EC 2.1.2.1). Catalysed by glycine hydroxymethyltransferase: MM271_22710.
  2-Phospho-D-glycerate <=> 3-Phospho-D-glycerate (R01518, EC 5.4.2.11, 5.4.2.12). Catalysed by 2,3-bisphosphoglycerate-dependent phosphoglycerate mutase: MM271_06440, MM271_13190; 2,3-bisphosphoglycerate-independent phosphoglycerate mutase: gpmI (MM271_21560).
  Acetyl-CoA => Pyruvate. 2 Reduced ferredoxin + Acetyl-CoA + CO2 + 2 H+ <=> 2 Oxidized ferredoxin + Pyruvate + CoA (R01196, EC 1.2.7.1). Catalysed by pyruvate ferredoxin oxidoreductase alpha subunit: MM271_02670; pyruvate ferredoxin oxidoreductase gamma subunit: MM271_02675.
  S-(Hydroxymethyl)glutathione => S-Formylglutathione. S-(Hydroxymethyl)glutathione + NAD+ <=> S-Formylglutathione + NADH + H+ (R06983, EC 1.1.1.284). Catalysed by S-(hydroxymethyl)glutathione dehydrogenase / alcohol dehydrogenase: MM271_08230.

Modules complete in this genome:
  Serine biosynthesis, glycerate-3P => serine (M00020)
